# Polyamine metabolism > cadaverine biosynthesis

Organism: Lotus japonicus
Source: MapMan bin assignment (PLAZA 5.0)

Polyamine metabolism > cadaverine biosynthesis > lysine decarboxylase (1):
- Lj3g0012868

Identifier: 8.3
Parent bin: Polyamine metabolism
Child terms with annotated genes: Polyamine metabolism > cadaverine biosynthesis > lysine decarboxylase (1)
